MapMan bin: Cellular respiration > oxidative phosphorylation > NADH dehydrogenase complex > non-core components > alpha subcomplex > NDUFA9 component
Species: Chondrus crispus
Database: MapMan bin assignment (Mercator4 X4, Ensembl Plants 39)
Identifier: 2.4.1.4.1.5
Parent bin: Cellular respiration > oxidative phosphorylation > NADH dehydrogenase complex > non-core components > alpha subcomplex

Genes assigned to this bin (1):
- CHC_T00009463001 (NADH dehydrogenase [ubiquinone] 1 alpha subcomplex subunit 9, mitochondrial)
